Hydrogen sulfide biosynthesis in Bacillus spizizenii TU-B-10

Class: Sulfur metabolism. Proteins placed by automatic annotation (unreviewed entries).

Sub-pathway: sulfite from sulfate
Step 1 of 3: sulfate adenylyltransferase (EC 2.7.7.4). Genes: sat (GYO_1908, G4NS86), yitA (GYO_1398, G4NUX5)
  sulfate + ATP + H(+) = adenosine 5'-phosphosulfate + diphosphate [RHEA:18133]
Step 2 of 3: adenylyl-sulfate kinase (EC 2.7.1.25). Genes: cysC (GYO_1909, G4NS87), yisZ (GYO_1397, G4NUX4)
  adenosine 5'-phosphosulfate + ATP = 3'-phosphoadenylyl sulfate + ADP + H(+) [RHEA:24152]

Sub-pathway: hydrogen sulfide from sulfite (NADPH route)
Step 1 of 1: assimilatory sulfite reductase (NADPH) (EC 1.8.1.2). Genes: cysI (GYO_3655, G4P0Q2)
  hydrogen sulfide + 3 NADP(+) + 3 H2O = sulfite + 3 NADPH + 4 H(+) [RHEA:13801]
